AMP biosynthesis via salvage pathway in Dissostichus mawsoni

Class: Purine metabolism. Proteins placed by automatic annotation (unreviewed entries).

Sub-pathway: AMP from adenine
Step 1 of 1: adenine phosphoribosyltransferase (EC 2.4.2.7). Genes: F7725_024467 (A0A7J5XZG7)
  AMP + diphosphate = 5-phospho-alpha-D-ribose 1-diphosphate + adenine [RHEA:16609]

Sub-pathway: AMP from adenosine
Step 1 of 1: adenosine kinase (EC 2.7.1.20). Genes: F7725_024107 (A0A7J5XYE9), F7725_014370 (A0A7J5YVQ9)
  adenosine + ATP = AMP + ADP + H(+) [RHEA:20824]
